L-phenylalanine biosynthesis in Rhodococcus triatomae

Class: Amino-acid biosynthesis. Proteins placed by automatic annotation (unreviewed entries).

Sub-pathway: phenylpyruvate from prephenate
Step 1 of 1: prephenate dehydratase (EC 4.2.1.51). Genes: pheA (SAMN05444695_10580, A0A1G8HW23)
  prephenate + H(+) = 3-phenylpyruvate + CO2 + H2O [RHEA:21648]
